Ergothioneine biosynthesis in Amycolatopsis dendrobii

Class: Amino-acid biosynthesis. Proteins placed by automatic annotation (unreviewed entries).

Member: glutamate--cysteine ligase (EC 6.3.2.2). Genes: egtA (H4281_32910, A0A7W3W435)
  L-cysteine + L-glutamate + ATP = gamma-L-glutamyl-L-cysteine + ADP + phosphate + H(+) [RHEA:13285]
Member: L-histidine N(alpha)-methyltransferase (EC 2.1.1.44). Genes: egtD (H4281_32895, A0A7W3W3C7)
  L-histidine + 3 S-adenosyl-L-methionine = hercynine + 3 S-adenosyl-L-homocysteine + 3 H(+) [RHEA:38471]
Member: gamma-glutamyl hercynylcysteine S-oxide synthase (EC 1.14.99.50). Genes: egtB (H4281_32905, A0A7W3W347)
  gamma-L-glutamyl-L-cysteine + hercynine + O2 = gamma-L-glutamyl-hercynylcysteine S-oxide + H2O [RHEA:42672]
Member: gamma-glutamyl hercynylcysteine S-oxide hydrolase (EC 3.5.1.118). Genes: egtC (H4281_32900, A0A7W3W382)
  gamma-L-glutamyl-hercynylcysteine S-oxide + H2O = S-(hercyn-2-yl)-L-cysteine S-oxide + L-glutamate [RHEA:42684]
